Organism: Oropetium thomaeum
Source: PlantRegMap
Method: promoter scan with the factor's binding motif, no further support

Genes with the motif in their promoter (931):
Oropetium_20150105_00071, Oropetium_20150105_00086, Oropetium_20150105_00098, Oropetium_20150105_00122, Oropetium_20150105_00138, Oropetium_20150105_00240, Oropetium_20150105_00268, Oropetium_20150105_00282, Oropetium_20150105_00306, Oropetium_20150105_00319, Oropetium_20150105_00326, Oropetium_20150105_00392, Oropetium_20150105_00423, Oropetium_20150105_00449, Oropetium_20150105_00481, Oropetium_20150105_00510, Oropetium_20150105_00545, Oropetium_20150105_00546, Oropetium_20150105_00561, Oropetium_20150105_00619, Oropetium_20150105_00627, Oropetium_20150105_00628, Oropetium_20150105_00673, Oropetium_20150105_00675, Oropetium_20150105_00687,
Oropetium_20150105_00688, Oropetium_20150105_00713, Oropetium_20150105_00723, Oropetium_20150105_00811, Oropetium_20150105_00853, Oropetium_20150105_00856, Oropetium_20150105_00897, Oropetium_20150105_00903, Oropetium_20150105_00914, Oropetium_20150105_00924, Oropetium_20150105_00964, Oropetium_20150105_00978, Oropetium_20150105_00987, Oropetium_20150105_01002, Oropetium_20150105_01012, Oropetium_20150105_01139, Oropetium_20150105_01171, Oropetium_20150105_01235, Oropetium_20150105_01261, Oropetium_20150105_01286, Oropetium_20150105_01311, Oropetium_20150105_01429, Oropetium_20150105_01499, Oropetium_20150105_01507, Oropetium_20150105_01510,
Oropetium_20150105_01548, Oropetium_20150105_01581, Oropetium_20150105_01603, Oropetium_20150105_01621, Oropetium_20150105_01622, Oropetium_20150105_01632, Oropetium_20150105_01644, Oropetium_20150105_01651, Oropetium_20150105_01693, Oropetium_20150105_01702, Oropetium_20150105_01733, Oropetium_20150105_01795, Oropetium_20150105_01796, Oropetium_20150105_01800, Oropetium_20150105_01825, Oropetium_20150105_01836, Oropetium_20150105_01845, Oropetium_20150105_01930, Oropetium_20150105_02036, Oropetium_20150105_02137, Oropetium_20150105_02167, Oropetium_20150105_02183, Oropetium_20150105_02206, Oropetium_20150105_02218, Oropetium_20150105_02225,
Oropetium_20150105_02303, Oropetium_20150105_02327, Oropetium_20150105_02334, Oropetium_20150105_02349, Oropetium_20150105_02397, Oropetium_20150105_02419, Oropetium_20150105_02435, Oropetium_20150105_02510, Oropetium_20150105_02530, Oropetium_20150105_02541, Oropetium_20150105_02549, Oropetium_20150105_02593, Oropetium_20150105_02643, Oropetium_20150105_02662, Oropetium_20150105_02699, Oropetium_20150105_02713, Oropetium_20150105_02724, Oropetium_20150105_02742, Oropetium_20150105_02755, Oropetium_20150105_02764, Oropetium_20150105_02831, Oropetium_20150105_02836, Oropetium_20150105_02839, Oropetium_20150105_02843, Oropetium_20150105_02899,
Oropetium_20150105_02907, Oropetium_20150105_02933, Oropetium_20150105_02940, Oropetium_20150105_02958, Oropetium_20150105_02985, Oropetium_20150105_03006, Oropetium_20150105_03040, Oropetium_20150105_03091, Oropetium_20150105_03118, Oropetium_20150105_03144, Oropetium_20150105_03160, Oropetium_20150105_03172, Oropetium_20150105_03174, Oropetium_20150105_03198, Oropetium_20150105_03207, Oropetium_20150105_03265, Oropetium_20150105_03460, Oropetium_20150105_03466, Oropetium_20150105_03521, Oropetium_20150105_03534, Oropetium_20150105_03561, Oropetium_20150105_03592, Oropetium_20150105_03601, Oropetium_20150105_03636, Oropetium_20150105_03674,
Oropetium_20150105_03676, Oropetium_20150105_03684, Oropetium_20150105_03689, Oropetium_20150105_03721, Oropetium_20150105_03790, Oropetium_20150105_03811, Oropetium_20150105_03822, Oropetium_20150105_03899, Oropetium_20150105_03925, Oropetium_20150105_03932, Oropetium_20150105_03944, Oropetium_20150105_03996, Oropetium_20150105_04052, Oropetium_20150105_04081, Oropetium_20150105_04112, Oropetium_20150105_04114, Oropetium_20150105_04151, Oropetium_20150105_04194, Oropetium_20150105_04266, Oropetium_20150105_04301, Oropetium_20150105_04321, Oropetium_20150105_04504, Oropetium_20150105_04542, Oropetium_20150105_04548, Oropetium_20150105_04549,
Oropetium_20150105_04550, Oropetium_20150105_04684, Oropetium_20150105_04728, Oropetium_20150105_04731, Oropetium_20150105_04759, Oropetium_20150105_04794, Oropetium_20150105_04862, Oropetium_20150105_04863, Oropetium_20150105_04893, Oropetium_20150105_04959, Oropetium_20150105_04998, Oropetium_20150105_05025, Oropetium_20150105_05084, Oropetium_20150105_05111, Oropetium_20150105_05127, Oropetium_20150105_05130, Oropetium_20150105_05154, Oropetium_20150105_05172, Oropetium_20150105_05181, Oropetium_20150105_05246, Oropetium_20150105_05278, Oropetium_20150105_05284, Oropetium_20150105_05289, Oropetium_20150105_05316, Oropetium_20150105_05364,
Oropetium_20150105_05393, Oropetium_20150105_05417, Oropetium_20150105_05455, Oropetium_20150105_05495, Oropetium_20150105_05586, Oropetium_20150105_05587, Oropetium_20150105_05609, Oropetium_20150105_05704, Oropetium_20150105_05706, Oropetium_20150105_05718, Oropetium_20150105_05720, Oropetium_20150105_05737, Oropetium_20150105_05757, Oropetium_20150105_05758, Oropetium_20150105_05825, Oropetium_20150105_05834, Oropetium_20150105_05848, Oropetium_20150105_05883, Oropetium_20150105_05902, Oropetium_20150105_05947, Oropetium_20150105_05954, Oropetium_20150105_05996, Oropetium_20150105_06017, Oropetium_20150105_06019, Oropetium_20150105_06079,
Oropetium_20150105_06123, Oropetium_20150105_06147, Oropetium_20150105_06158, Oropetium_20150105_06174, Oropetium_20150105_06235, Oropetium_20150105_06256, Oropetium_20150105_06260, Oropetium_20150105_06302, Oropetium_20150105_06351, Oropetium_20150105_06359, Oropetium_20150105_06360, Oropetium_20150105_06519, Oropetium_20150105_06524, Oropetium_20150105_06561, Oropetium_20150105_06594, Oropetium_20150105_06648, Oropetium_20150105_06659, Oropetium_20150105_06685, Oropetium_20150105_06704, Oropetium_20150105_06776, Oropetium_20150105_06793, Oropetium_20150105_06805, Oropetium_20150105_06830, Oropetium_20150105_06841, Oropetium_20150105_06881,
Oropetium_20150105_06903, Oropetium_20150105_06925, Oropetium_20150105_06926, Oropetium_20150105_06937, Oropetium_20150105_06941, Oropetium_20150105_06963, Oropetium_20150105_06994, Oropetium_20150105_07018, Oropetium_20150105_07091, Oropetium_20150105_07104, Oropetium_20150105_07105, Oropetium_20150105_07108, Oropetium_20150105_07144, Oropetium_20150105_07299, Oropetium_20150105_07326, Oropetium_20150105_07387, Oropetium_20150105_07413, Oropetium_20150105_07439, Oropetium_20150105_07499, Oropetium_20150105_07503, Oropetium_20150105_07524, Oropetium_20150105_07555, Oropetium_20150105_07560, Oropetium_20150105_07599, Oropetium_20150105_07604,
Oropetium_20150105_07724, Oropetium_20150105_07730, Oropetium_20150105_07749, Oropetium_20150105_07754, Oropetium_20150105_07801, Oropetium_20150105_07834, Oropetium_20150105_07858, Oropetium_20150105_07869, Oropetium_20150105_07887, Oropetium_20150105_07975, Oropetium_20150105_08018, Oropetium_20150105_08028, Oropetium_20150105_08083, Oropetium_20150105_08088, Oropetium_20150105_08120, Oropetium_20150105_08122, Oropetium_20150105_08158, Oropetium_20150105_08168, Oropetium_20150105_08226, Oropetium_20150105_08234, Oropetium_20150105_08315, Oropetium_20150105_08337, Oropetium_20150105_08338, Oropetium_20150105_08342, Oropetium_20150105_08393,
Oropetium_20150105_08395, Oropetium_20150105_08415, Oropetium_20150105_08445, Oropetium_20150105_08453, Oropetium_20150105_08469, Oropetium_20150105_08488, Oropetium_20150105_08533, Oropetium_20150105_08537, Oropetium_20150105_08578, Oropetium_20150105_08587, Oropetium_20150105_08605, Oropetium_20150105_08644, Oropetium_20150105_08666, Oropetium_20150105_08691, Oropetium_20150105_08749, Oropetium_20150105_08781, Oropetium_20150105_08830, Oropetium_20150105_08865, Oropetium_20150105_08879, Oropetium_20150105_08888, Oropetium_20150105_08889, Oropetium_20150105_08896, Oropetium_20150105_08950, Oropetium_20150105_08960, Oropetium_20150105_08985,
Oropetium_20150105_08999, Oropetium_20150105_09006, Oropetium_20150105_09029, Oropetium_20150105_09093, Oropetium_20150105_09171, Oropetium_20150105_09191, Oropetium_20150105_09273, Oropetium_20150105_09289, Oropetium_20150105_09309, Oropetium_20150105_09320, Oropetium_20150105_09321, Oropetium_20150105_09327, Oropetium_20150105_09385, Oropetium_20150105_09430, Oropetium_20150105_09515, Oropetium_20150105_09517, Oropetium_20150105_09522, Oropetium_20150105_09532, Oropetium_20150105_09534, Oropetium_20150105_09560, Oropetium_20150105_09588, Oropetium_20150105_09638, Oropetium_20150105_09641, Oropetium_20150105_09653, Oropetium_20150105_09668,
Oropetium_20150105_09689, Oropetium_20150105_09743, Oropetium_20150105_09753, Oropetium_20150105_09777, Oropetium_20150105_09819, Oropetium_20150105_09824, Oropetium_20150105_09831, Oropetium_20150105_09849, Oropetium_20150105_09907, Oropetium_20150105_09954, Oropetium_20150105_09962, Oropetium_20150105_09995, Oropetium_20150105_10037, Oropetium_20150105_10050, Oropetium_20150105_10058, Oropetium_20150105_10059, Oropetium_20150105_10079, Oropetium_20150105_10107, Oropetium_20150105_10108, Oropetium_20150105_10117, Oropetium_20150105_10177, Oropetium_20150105_10194, Oropetium_20150105_10219, Oropetium_20150105_10220, Oropetium_20150105_10224,
Oropetium_20150105_10271, Oropetium_20150105_10276, Oropetium_20150105_10303, Oropetium_20150105_10325, Oropetium_20150105_10380, Oropetium_20150105_10401, Oropetium_20150105_10499, Oropetium_20150105_10548, Oropetium_20150105_10559, Oropetium_20150105_10596, Oropetium_20150105_10605, Oropetium_20150105_10633, Oropetium_20150105_10640, Oropetium_20150105_10663, Oropetium_20150105_10706, Oropetium_20150105_10712, Oropetium_20150105_10734, Oropetium_20150105_10756, Oropetium_20150105_10763, Oropetium_20150105_10768, Oropetium_20150105_10781, Oropetium_20150105_10850, Oropetium_20150105_10877, Oropetium_20150105_10917, Oropetium_20150105_11001,
Oropetium_20150105_11014, Oropetium_20150105_11023, Oropetium_20150105_11068, Oropetium_20150105_11074, Oropetium_20150105_11131, Oropetium_20150105_11204, Oropetium_20150105_11217, Oropetium_20150105_11259, Oropetium_20150105_11277, Oropetium_20150105_11285, Oropetium_20150105_11294, Oropetium_20150105_11295, Oropetium_20150105_11379, Oropetium_20150105_11447, Oropetium_20150105_11452, Oropetium_20150105_11454, Oropetium_20150105_11536, Oropetium_20150105_11596, Oropetium_20150105_11622, Oropetium_20150105_11623, Oropetium_20150105_11655, Oropetium_20150105_11688, Oropetium_20150105_11728, Oropetium_20150105_11731, Oropetium_20150105_11796,
Oropetium_20150105_11824, Oropetium_20150105_11859, Oropetium_20150105_11868, Oropetium_20150105_11889, Oropetium_20150105_11913, Oropetium_20150105_11924, Oropetium_20150105_11940, Oropetium_20150105_12037, Oropetium_20150105_12062, Oropetium_20150105_12066, Oropetium_20150105_12076, Oropetium_20150105_12088, Oropetium_20150105_12095, Oropetium_20150105_12130, Oropetium_20150105_12156, Oropetium_20150105_12159, Oropetium_20150105_12214, Oropetium_20150105_12231, Oropetium_20150105_12244, Oropetium_20150105_12272, Oropetium_20150105_12315, Oropetium_20150105_12337, Oropetium_20150105_12350, Oropetium_20150105_12382, Oropetium_20150105_12406,
Oropetium_20150105_12454, Oropetium_20150105_12622, Oropetium_20150105_12730, Oropetium_20150105_12745, Oropetium_20150105_12782, Oropetium_20150105_12822, Oropetium_20150105_12840, Oropetium_20150105_12966, Oropetium_20150105_12984, Oropetium_20150105_13059, Oropetium_20150105_13118, Oropetium_20150105_13162, Oropetium_20150105_13213, Oropetium_20150105_13242, Oropetium_20150105_13275, Oropetium_20150105_13363, Oropetium_20150105_13405, Oropetium_20150105_13473, Oropetium_20150105_13503, Oropetium_20150105_13563, Oropetium_20150105_13602, Oropetium_20150105_13626, Oropetium_20150105_13654, Oropetium_20150105_13685, Oropetium_20150105_13690,
Oropetium_20150105_13762, Oropetium_20150105_13771, Oropetium_20150105_13785, Oropetium_20150105_13820, Oropetium_20150105_13834, Oropetium_20150105_13858, Oropetium_20150105_13901, Oropetium_20150105_13918, Oropetium_20150105_13996, Oropetium_20150105_14005, Oropetium_20150105_14007, Oropetium_20150105_14019, Oropetium_20150105_14063, Oropetium_20150105_14080, Oropetium_20150105_14085, Oropetium_20150105_14114, Oropetium_20150105_14117, Oropetium_20150105_14136, Oropetium_20150105_14175, Oropetium_20150105_14211, Oropetium_20150105_14218, Oropetium_20150105_14290, Oropetium_20150105_14298, Oropetium_20150105_14305, Oropetium_20150105_14339,
Oropetium_20150105_14395, Oropetium_20150105_14433, Oropetium_20150105_14475, Oropetium_20150105_14489, Oropetium_20150105_14545, Oropetium_20150105_14578, Oropetium_20150105_14587, Oropetium_20150105_14596, Oropetium_20150105_14648, Oropetium_20150105_14649, Oropetium_20150105_14704, Oropetium_20150105_14705, Oropetium_20150105_14725, Oropetium_20150105_14766, Oropetium_20150105_14805, Oropetium_20150105_14822, Oropetium_20150105_14859, Oropetium_20150105_14861, Oropetium_20150105_14873, Oropetium_20150105_14959, Oropetium_20150105_14980, Oropetium_20150105_14983, Oropetium_20150105_15017, Oropetium_20150105_15029, Oropetium_20150105_15040,
Oropetium_20150105_15068, Oropetium_20150105_15099, Oropetium_20150105_15162, Oropetium_20150105_15171, Oropetium_20150105_15184, Oropetium_20150105_15231, Oropetium_20150105_15241, Oropetium_20150105_15260, Oropetium_20150105_15275, Oropetium_20150105_15327, Oropetium_20150105_15350, Oropetium_20150105_15369, Oropetium_20150105_15370, Oropetium_20150105_15401, Oropetium_20150105_15406, Oropetium_20150105_15410, Oropetium_20150105_15424, Oropetium_20150105_15437, Oropetium_20150105_15509, Oropetium_20150105_15512, Oropetium_20150105_15521, Oropetium_20150105_15527, Oropetium_20150105_15702, Oropetium_20150105_15735, Oropetium_20150105_15745,
Oropetium_20150105_15749, Oropetium_20150105_15758, Oropetium_20150105_15786, Oropetium_20150105_15793, Oropetium_20150105_15796, Oropetium_20150105_15971, Oropetium_20150105_15998, Oropetium_20150105_16043, Oropetium_20150105_16051, Oropetium_20150105_16059, Oropetium_20150105_16104, Oropetium_20150105_16108, Oropetium_20150105_16227, Oropetium_20150105_16270, Oropetium_20150105_16327, Oropetium_20150105_16386, Oropetium_20150105_16430, Oropetium_20150105_16445, Oropetium_20150105_16489, Oropetium_20150105_16491, Oropetium_20150105_16509, Oropetium_20150105_16510, Oropetium_20150105_16534, Oropetium_20150105_16583, Oropetium_20150105_16593,
Oropetium_20150105_16617, Oropetium_20150105_16640, Oropetium_20150105_16715, Oropetium_20150105_16720, Oropetium_20150105_16775, Oropetium_20150105_16809, Oropetium_20150105_16844, Oropetium_20150105_16864, Oropetium_20150105_16889, Oropetium_20150105_16895, Oropetium_20150105_16935, Oropetium_20150105_16971, Oropetium_20150105_16980, Oropetium_20150105_16985, Oropetium_20150105_17022, Oropetium_20150105_17071, Oropetium_20150105_17107, Oropetium_20150105_17130, Oropetium_20150105_17163, Oropetium_20150105_17165, Oropetium_20150105_17196, Oropetium_20150105_17198, Oropetium_20150105_17217, Oropetium_20150105_17285, Oropetium_20150105_17305,
Oropetium_20150105_17327, Oropetium_20150105_17344, Oropetium_20150105_17349, Oropetium_20150105_17361, Oropetium_20150105_17369, Oropetium_20150105_17371, Oropetium_20150105_17392, Oropetium_20150105_17393, Oropetium_20150105_17400, Oropetium_20150105_17403, Oropetium_20150105_17421, Oropetium_20150105_17430, Oropetium_20150105_17481, Oropetium_20150105_17487, Oropetium_20150105_17488, Oropetium_20150105_17489, Oropetium_20150105_17522, Oropetium_20150105_17532, Oropetium_20150105_17622, Oropetium_20150105_17678, Oropetium_20150105_17681, Oropetium_20150105_17711, Oropetium_20150105_17728, Oropetium_20150105_17733, Oropetium_20150105_17736,
Oropetium_20150105_17751, Oropetium_20150105_17757, Oropetium_20150105_17763, Oropetium_20150105_17770, Oropetium_20150105_17771, Oropetium_20150105_17826, Oropetium_20150105_17842, Oropetium_20150105_17846, Oropetium_20150105_17874, Oropetium_20150105_17896, Oropetium_20150105_17947, Oropetium_20150105_17963, Oropetium_20150105_17982, Oropetium_20150105_18009, Oropetium_20150105_18025, Oropetium_20150105_18224, Oropetium_20150105_18260, Oropetium_20150105_18303, Oropetium_20150105_18487, Oropetium_20150105_18498, Oropetium_20150105_18518, Oropetium_20150105_18553, Oropetium_20150105_18595, Oropetium_20150105_18616, Oropetium_20150105_18630,
Oropetium_20150105_18636, Oropetium_20150105_18730, Oropetium_20150105_18787, Oropetium_20150105_18918, Oropetium_20150105_18928, Oropetium_20150105_18930, Oropetium_20150105_19021, Oropetium_20150105_19095, Oropetium_20150105_19120, Oropetium_20150105_19178, Oropetium_20150105_19236, Oropetium_20150105_19289, Oropetium_20150105_19290, Oropetium_20150105_19312, Oropetium_20150105_19339, Oropetium_20150105_19470, Oropetium_20150105_19515, Oropetium_20150105_19596, Oropetium_20150105_19613, Oropetium_20150105_19622, Oropetium_20150105_19685, Oropetium_20150105_19688, Oropetium_20150105_19727, Oropetium_20150105_19729, Oropetium_20150105_19745,
Oropetium_20150105_19804, Oropetium_20150105_19808, Oropetium_20150105_19835, Oropetium_20150105_19878, Oropetium_20150105_19913, Oropetium_20150105_19945, Oropetium_20150105_19963, Oropetium_20150105_20029, Oropetium_20150105_20055, Oropetium_20150105_20064, Oropetium_20150105_20087, Oropetium_20150105_20185, Oropetium_20150105_20224, Oropetium_20150105_20236, Oropetium_20150105_20242, Oropetium_20150105_20257, Oropetium_20150105_20274, Oropetium_20150105_20321, Oropetium_20150105_20378, Oropetium_20150105_20426, Oropetium_20150105_20428, Oropetium_20150105_20439, Oropetium_20150105_20531, Oropetium_20150105_20558, Oropetium_20150105_20690,
Oropetium_20150105_20756, Oropetium_20150105_20778, Oropetium_20150105_20786, Oropetium_20150105_20789, Oropetium_20150105_20802, Oropetium_20150105_20826, Oropetium_20150105_20843, Oropetium_20150105_20877, Oropetium_20150105_20921, Oropetium_20150105_20932, Oropetium_20150105_20960, Oropetium_20150105_21010, Oropetium_20150105_21011, Oropetium_20150105_21061, Oropetium_20150105_21086, Oropetium_20150105_21135, Oropetium_20150105_21153, Oropetium_20150105_21163, Oropetium_20150105_21167, Oropetium_20150105_21189, Oropetium_20150105_21277, Oropetium_20150105_21280, Oropetium_20150105_21281, Oropetium_20150105_21289, Oropetium_20150105_21297,
Oropetium_20150105_21300, Oropetium_20150105_21323, Oropetium_20150105_21324, Oropetium_20150105_21328, Oropetium_20150105_21340, Oropetium_20150105_21352, Oropetium_20150105_21363, Oropetium_20150105_21375, Oropetium_20150105_21409, Oropetium_20150105_21437, Oropetium_20150105_21442, Oropetium_20150105_21506, Oropetium_20150105_21508, Oropetium_20150105_21546, Oropetium_20150105_21549, Oropetium_20150105_21560, Oropetium_20150105_21586, Oropetium_20150105_21594, Oropetium_20150105_21633, Oropetium_20150105_21634, Oropetium_20150105_21753, Oropetium_20150105_21771, Oropetium_20150105_21773, Oropetium_20150105_21779, Oropetium_20150105_21814,
Oropetium_20150105_21822, Oropetium_20150105_21882, Oropetium_20150105_21913, Oropetium_20150105_21949, Oropetium_20150105_21966, Oropetium_20150105_21977, Oropetium_20150105_22012, Oropetium_20150105_22024, Oropetium_20150105_22148, Oropetium_20150105_22164, Oropetium_20150105_22217, Oropetium_20150105_22291, Oropetium_20150105_22293, Oropetium_20150105_22309, Oropetium_20150105_22320, Oropetium_20150105_22384, Oropetium_20150105_22410, Oropetium_20150105_22423, Oropetium_20150105_22427, Oropetium_20150105_22460, Oropetium_20150105_22555, Oropetium_20150105_22588, Oropetium_20150105_22592, Oropetium_20150105_22617, Oropetium_20150105_22620,
Oropetium_20150105_22643, Oropetium_20150105_22729, Oropetium_20150105_22749, Oropetium_20150105_22786, Oropetium_20150105_22797, Oropetium_20150105_22818, Oropetium_20150105_22835, Oropetium_20150105_22877, Oropetium_20150105_22894, Oropetium_20150105_22906, Oropetium_20150105_22916, Oropetium_20150105_22947, Oropetium_20150105_23009, Oropetium_20150105_23033, Oropetium_20150105_23092, Oropetium_20150105_23132, Oropetium_20150105_23155, Oropetium_20150105_23207, Oropetium_20150105_23210, Oropetium_20150105_23216, Oropetium_20150105_23326, Oropetium_20150105_23359, Oropetium_20150105_23412, Oropetium_20150105_23427, Oropetium_20150105_23487,
Oropetium_20150105_23488, Oropetium_20150105_23585, Oropetium_20150105_23717, Oropetium_20150105_23719, Oropetium_20150105_23736, Oropetium_20150105_23773, Oropetium_20150105_23830, Oropetium_20150105_23831, Oropetium_20150105_23841, Oropetium_20150105_23847, Oropetium_20150105_23863, Oropetium_20150105_23871, Oropetium_20150105_23902, Oropetium_20150105_23968, Oropetium_20150105_24022, Oropetium_20150105_24073, Oropetium_20150105_24075, Oropetium_20150105_24101, Oropetium_20150105_24113, Oropetium_20150105_24293, Oropetium_20150105_24297, Oropetium_20150105_24354, Oropetium_20150105_24411, Oropetium_20150105_24430, Oropetium_20150105_24437,
Oropetium_20150105_24451, Oropetium_20150105_24477, Oropetium_20150105_24499, Oropetium_20150105_24625, Oropetium_20150105_24635, Oropetium_20150105_24641, Oropetium_20150105_24669, Oropetium_20150105_24790, Oropetium_20150105_24809, Oropetium_20150105_24828, Oropetium_20150105_24841, Oropetium_20150105_24842, Oropetium_20150105_24872, Oropetium_20150105_24891, Oropetium_20150105_24908, Oropetium_20150105_24939, Oropetium_20150105_24960, Oropetium_20150105_25002, Oropetium_20150105_25008, Oropetium_20150105_25028, Oropetium_20150105_25038, Oropetium_20150105_25130, Oropetium_20150105_25220, Oropetium_20150105_25225, Oropetium_20150105_25249,
Oropetium_20150105_25253, Oropetium_20150105_25276, Oropetium_20150105_25426, Oropetium_20150105_25447, Oropetium_20150105_25473, Oropetium_20150105_25482, Oropetium_20150105_25501, Oropetium_20150105_25519, Oropetium_20150105_25524, Oropetium_20150105_25526, Oropetium_20150105_25537, Oropetium_20150105_25542, Oropetium_20150105_25554, Oropetium_20150105_25555, Oropetium_20150105_25562, Oropetium_20150105_25570, Oropetium_20150105_25574, Oropetium_20150105_25586, Oropetium_20150105_25619, Oropetium_20150105_25765, Oropetium_20150105_25773, Oropetium_20150105_25798, Oropetium_20150105_25801, Oropetium_20150105_25807, Oropetium_20150105_25865,
Oropetium_20150105_25876, Oropetium_20150105_25890, Oropetium_20150105_26034, Oropetium_20150105_26041, Oropetium_20150105_26045, Oropetium_20150105_26083, Oropetium_20150105_26087, Oropetium_20150105_26149, Oropetium_20150105_26154, Oropetium_20150105_26200, Oropetium_20150105_26220, Oropetium_20150105_26230, Oropetium_20150105_26258, Oropetium_20150105_26276, Oropetium_20150105_26306, Oropetium_20150105_26318, Oropetium_20150105_26371, Oropetium_20150105_26465, Oropetium_20150105_26476, Oropetium_20150105_26514, Oropetium_20150105_26613, Oropetium_20150105_26625, Oropetium_20150105_26634, Oropetium_20150105_26645, Oropetium_20150105_26656,
Oropetium_20150105_26731, Oropetium_20150105_26808, Oropetium_20150105_26810, Oropetium_20150105_26824, Oropetium_20150105_26854, Oropetium_20150105_26875, Oropetium_20150105_26892, Oropetium_20150105_26908, Oropetium_20150105_26909, Oropetium_20150105_26923, Oropetium_20150105_26928, Oropetium_20150105_26933, Oropetium_20150105_26965, Oropetium_20150105_26973, Oropetium_20150105_27112, Oropetium_20150105_27125, Oropetium_20150105_27134, Oropetium_20150105_27184, Oropetium_20150105_27274, Oropetium_20150105_27299, Oropetium_20150105_27305, Oropetium_20150105_27307, Oropetium_20150105_27333, Oropetium_20150105_27340, Oropetium_20150105_27385,
Oropetium_20150105_27459, Oropetium_20150105_27464, Oropetium_20150105_27506, Oropetium_20150105_27519, Oropetium_20150105_27539, Oropetium_20150105_27562, Oropetium_20150105_27599, Oropetium_20150105_27606, Oropetium_20150105_27660, Oropetium_20150105_27673, Oropetium_20150105_27692, Oropetium_20150105_27773, Oropetium_20150105_27794, Oropetium_20150105_27846, Oropetium_20150105_27854, Oropetium_20150105_27934, Oropetium_20150105_27965, Oropetium_20150105_27966, Oropetium_20150105_28014, Oropetium_20150105_28081, Oropetium_20150105_28145, Oropetium_20150105_28148, Oropetium_20150105_28156, Oropetium_20150105_28259, Oropetium_20150105_28274,
Oropetium_20150105_28294, Oropetium_20150105_28323, Oropetium_20150105_28345, Oropetium_20150105_28393, Oropetium_20150105_28428, Oropetium_20150105_28436

Regulon: Oropetium_20150105_07393 targets
